# Chloroalkane and chloroalkene degradation - Candidatus Endomicrobiellum trichonymphae Rs-D17 genomovar Ri2008
KEGG pathway rsd00625
Organism: Candidatus Endomicrobiellum trichonymphae Rs-D17 genomovar Ri2008 (Prokaryotes > Bacteria > Elusimicrobiota > Endomicrobiellum)
Derived from the reference map by orthology, which does not show that the pathway is active here.
Only part of this genome's gene assignments is listed here.
Class: Metabolism > Xenobiotics biodegradation and metabolism

Reactions
* trans-3-Chloro-2-propene-1-ol => trans-3-Chloroallyl aldehyde. trans-3-Chloro-2-propene-1-ol + NAD+ <=> trans-3-Chloroallyl aldehyde + NADH + H+ (R05233, EC 1.1.1.1). Catalysed by acetaldehyde dehydrogenase / alcohol dehydrogenase: TGRD_585, TGRD_595.
* cis-3-Chloro-2-propene-1-ol => cis-3-Chloroallyl aldehyde. cis-3-Chloro-2-propene-1-ol + NAD+ <=> cis-3-Chloroallyl aldehyde + NADH + H+ (R05234, EC 1.1.1.1). Catalysed by acetaldehyde dehydrogenase / alcohol dehydrogenase: TGRD_585, TGRD_595.
